L-leucine biosynthesis in Croceibacterium atlanticum

Class: Amino-acid biosynthesis. Proteins placed by automatic annotation (unreviewed entries).

Sub-pathway: L-leucine from 3-methyl-2-oxobutanoate
Step 1 of 4: 2-isopropylmalate synthase (EC 2.3.3.13). Genes: leuA (WYH_00392, A0A0F7KQS9)
  3-methyl-2-oxobutanoate + acetyl-CoA + H2O = (2S)-2-isopropylmalate + CoA + H(+) [RHEA:21524]
Step 2 of 4: 3-isopropylmalate dehydratase (EC 4.2.1.33). Genes: leuD_1 (WYH_00007, A0A0F7KND4), leuC_1 (WYH_00010, A0A0F7KYF6)
  (2R,3S)-3-isopropylmalate = (2S)-2-isopropylmalate [RHEA:32287]
Step 3 of 4: 3-isopropylmalate dehydrogenase (EC 1.1.1.85). Genes: leuB (WYH_01167, A0A0F7KNY4)
  (2R,3S)-3-isopropylmalate + NAD(+) = 4-methyl-2-oxopentanoate + CO2 + NADH [RHEA:32271]
Step 4 of 4: branched-chain-amino-acid transaminase (EC 2.6.1.42). Genes: ilvE (WYH_01174, A0A0F7KTU6)
  L-valine + 2-oxoglutarate = 3-methyl-2-oxobutanoate + L-glutamate [RHEA:24813]
  L-leucine + 2-oxoglutarate = 4-methyl-2-oxopentanoate + L-glutamate [RHEA:18321]
  L-isoleucine + 2-oxoglutarate = (S)-3-methyl-2-oxopentanoate + L-glutamate [RHEA:24801]
